Lipoate biosynthesis in Pelagovum pacificum SM1903

Genome GCF_016134045.1 (Alphaproteobacteria); 2 of 3 orthologous groups present.

- LipA, Lipoate synthase (COG0320; EC 2.8.1.8): I8N54_RS09760 (WP_140192746.1, 318 aa)
  [[Fe-S] cluster scaffold protein carrying a second [4Fe-4S](2+) cluster] + N(6)-octanoyl-L-lysyl-[protein] + 2 oxidized [2Fe-2S]-[ferredoxin] + 2 S-adenosyl-L-methionine + 4 H(+) = [[Fe-S] cluster scaffold protein] + N(6)-[(R)-dihydrolipoyl]-L-lysyl-[protein] + 4 Fe(3+) + 2 hydrogen sulfide + 2 5'-deoxyadenosine + 2 L-methionine + 2 reduced [2Fe-2S]-[ferredoxin]
- LipB, Lipoate-protein ligase B (COG0321; EC 2.3.1.181): I8N54_RS14795 (WP_140195861.1, 215 aa)
  octanoyl-[ACP] + L-lysyl-[protein] = N(6)-octanoyl-L-lysyl-[protein] + holo-[ACP] + H(+)
Not found in this genome: LplA (COG0095)
